Path2Models BMID000000140318: Biosynthesis of unsaturated fatty acids
Organism: Brachyspira intermedia (strain ATCC 51140 / PWS/A)
5 reactions and 6 genes.
The model assigns no subsystems; reactions are grouped by the KEGG pathway of their KEGG reaction, so a group may be only a fragment of its pathway. Arrows are two-way because the pipeline did not curate directions.

- H2O + (2E)-Octadecenoyl-[acp] ⇌ 3-Hydroxyoctadecanoyl-[acp] in the intracellular. R07764 (EC 4.2.1.134), encoded by fabZ.
- H(+) + 3-Oxostearoyl-[acp] + NADPH ⇌ 3-Hydroxyoctadecanoyl-[acp] + NADP(+) in the intracellular. R07763 (EC 1.1.1.100), encoded by fabG or fabG.
- H(+) + 3-oxooctadecanoyl-CoA(4-) + NADPH ⇌ 3-hydroxyoctadecanoyl-CoA(4-) + NADP(+) in the intracellular. R07759 (EC 1.1.1.-, 1.1.1.211, 1.1.1.330), encoded by fabG or fabG.
- CO(2) + 3-Oxostearoyl-[acp] + holo-[acyl-carrier protein] ⇌ carboxyacetyl-[acyl-carrier protein] + palmitoyl-[acyl-carrier protein] in the intracellular. R07762 (EC 2.3.1.179, 2.3.1.199, 2.3.1.41), encoded by fabF or BINT_RS06385.
- H2O + palmitoyl-CoA ⇌ H(+) + palmitate + CoA in the intracellular. Palmitoyl-CoA hydrolase (EC 3.1.2.2, 3.1.2.22), encoded by BINT_RS00770 or BINT_RS06270.

Genes: fabZ, fabF, BINT_RS06385, fabG, BINT_RS00770, BINT_RS06270